A KEGG organism pathway
Organism: Pseudoalteromonas nigrifaciens (Prokaryotes > Bacteria > other Gammaproteobacteria > Pseudoalteromonas)
Derived from the reference map by orthology, which does not show that the pathway is active here.

Reactions
* O-1-Alk-1-enyl-2-acyl-sn-glycero-3-phosphoethanolamine => 1-(1-Alkenyl)-sn-glycero-3-phosphoethanolamine. O-1-Alk-1-enyl-2-acyl-sn-glycero-3-phosphoethanolamine + H2O <=> 1-(1-Alkenyl)-sn-glycero-3-phosphoethanolamine + Carboxylate (R07379, EC 3.1.1.4). Catalysed by phospholipase A1/A2: pldA (PNIG_a0196).
* 1-Radyl-2-acyl-sn-glycero-3-phosphocholine => 1-Organyl-2-lyso-sn-glycero-3-phosphocholine. 1-Radyl-2-acyl-sn-glycero-3-phosphocholine + H2O <=> 1-Organyl-2-lyso-sn-glycero-3-phosphocholine + Carboxylate (R07387, EC 3.1.1.4). Catalysed by phospholipase A1/A2: pldA.

The pathway described above: Ether lipid metabolism - Pseudoalteromonas nigrifaciens
KEGG pathway png00565
Class: Metabolism > Lipid metabolism
